# Phytohormone action > signalling peptides > CRP (cysteine-rich-peptide) category

Organism: Lotus japonicus
Source: MapMan bin assignment (PLAZA 5.0)

Phytohormone action > signalling peptides > CRP (cysteine-rich-peptide) category > GASA/GAST-peptide activity (20):
Lj5g0011487 Lj5g0023517 Lj1g0020715 LjContig00155g0021151 Lj4g0013573 Lj2g0015846 Lj5g0019014 Lj4g0007097 Lj1g0017743 Lj1g0023062 Lj2g0015615 LjContig00155g0025465 LjContig00155g0002268 Lj1g0000483 LjContig00357g0016989 Lj5g0004479 Lj1g0001524 Lj5g0022476 LjContig00141g0008011 LjContig00155g0000364

Phytohormone action > signalling peptides > CRP (cysteine-rich-peptide) category > STIG1-peptide activity (10):
Lj3g0010365, Lj3g0021284, Lj6g0003684, Lj6g0005865, Lj6g0008980, Lj6g0010888, Lj6g0011908, Lj6g0017870, Lj6g0024439, LjContig00272g0004425

Phytohormone action > signalling peptides > CRP (cysteine-rich-peptide) category > EPF/EPFL-peptide activity (22):
- Lj1g0001272
- Lj1g0019270
- Lj2g0026128
- Lj3g0000405
- Lj3g0005617
- Lj3g0008269
- Lj3g0008540
- Lj3g0008632
- Lj3g0013777
- Lj3g0019899
- Lj3g0021385
- Lj3g0025342
- Lj4g0006639
- Lj4g0010177
- Lj4g0022683
- Lj5g0010247
- Lj5g0023482
- Lj5g0023978
- Lj6g0000571
- Lj6g0013492
- Lj6g0013605
- LjContig00141g0024889

Phytohormone action > signalling peptides > CRP (cysteine-rich-peptide) category > RALF/RALFL-peptide activity (36):
Lj2g0016288, Lj4g0003677, Lj3g0015304, Lj3g0009829, Lj3g0010521, Lj6g0025466, Lj4g0026926, Lj5g0003164, Lj3g0004589, Lj1g0013033, Lj4g0008619, Lj1g0016255, Lj2g0001321, Lj3g0015779, Lj3g0007476, Lj4g0026721, Lj3g0001391, Lj4g0020304, Lj3g0001112, Lj3g0018516, Lj3g0019975, Lj2g0009864, Lj2g0028105, Lj5g0021455, Lj6g0010585,
Lj4g0013567, Lj2g0017295, Lj5g0010157, Lj1g0019203, Lj6g0020725, Lj1g0021905, Lj1g0018931, Lj2g0001910, Lj2g0026605, Lj3g0014797, Lj3g0019093

Phytohormone action > signalling peptides > CRP (cysteine-rich-peptide) category > EC1-peptide activity (5):
- Lj1g0020547
- Lj6g0002778
- Lj5g0011167
- Lj6g0008981
- Lj3g0006531

Identifier: 11.10.2
Parent bin: Phytohormone action > signalling peptides
Child terms with annotated genes: Phytohormone action > signalling peptides > CRP (cysteine-rich-peptide) category > GASA/GAST-peptide activity (20); Phytohormone action > signalling peptides > CRP (cysteine-rich-peptide) category > STIG1-peptide activity (10); Phytohormone action > signalling peptides > CRP (cysteine-rich-peptide) category > EPF/EPFL-peptide activity (22); Phytohormone action > signalling peptides > CRP (cysteine-rich-peptide) category > RALF/RALFL-peptide activity (36); Phytohormone action > signalling peptides > CRP (cysteine-rich-peptide) category > EC1-peptide activity (5)
